Mismatch repair - Leisingera aquaemixtae
KEGG pathway laqu03430
Organism: Leisingera aquaemixtae (Prokaryotes > Bacteria > Alphaproteobacteria > Leisingera)
The steps and any description are KEGG's general ones. This genome's genes are matched to them by orthology.
Class: Genetic Information Processing > Replication and repair

DNA mismatch repair (MMR) is a highly conserved biological pathway that plays a key role in maintaining genomic stability. MMR corrects DNA mismatches generated during DNA replication, thereby preventing mutations from becoming permanent in dividing cells. MMR also suppresses homologous recombination and was recently shown to play a role in DNA damage signaling. Defects in MMR are associated with genome-wide instability, predisposition to certain types of cancer including HNPCC, resistance to certain chemotherapeutic agents, and abnormalities in meiosis and sterility in mammalian systems. The Escherichia coli MMR pathway has been extensively studied and is well characterized. In E. coli, the mismatch-activated MutS-MutL-ATP complex licenses MutH to incise the nearest unmethylated GATC sequence. UvrD and an exonuclease generate a gap. This gap is filled by pol III and DNA ligase. The GATC sites are then methylated by Dam. Several human MMR proteins have been identified based on their homology to E. coli MMR proteins. These include human homologs of MutS and MutL. Although E. coli MutS and MutL proteins are homodimers, human MutS and MutL homologs are heterodimers. The role of hemimethylated dGATC sites as a signal for strand discrimination is not conserved from E. coli to human. Human MMR is presumed to be nick-directed in vivo, and is thought to discriminate daughter and template strands using a strand-specific nick.

## Genes
mutS (R2C4_18055): DNA mismatch repair protein MutS [K03555]
mutL (R2C4_17100): DNA mismatch repair endonuclease MutL [K03572]
R2C4_05760: DNA helicase II [K03657; EC 5.6.2.4]
R2C4_11780: exodeoxyribonuclease VII large subunit [K03601; EC 3.1.11.6]
R2C4_18470: exodeoxyribonuclease VII small subunit [K03602; EC 3.1.11.6]
recJ (R2C4_05080): single-stranded-DNA-specific exonuclease RecJ [K07462; EC 3.1.-.-]
ssb (R2C4_07740): single-stranded DNA-binding protein [K03111]
dnaE (R2C4_13060): DNA polymerase III subunit alpha [K02337; EC 2.7.7.7]
R2C4_19100: DNA polymerase III subunit beta [K02338; EC 2.7.7.7]
R2C4_14340: DNA polymerase III subunit gamma/tau [K02343; EC 2.7.7.7]
R2C4_18940: DNA polymerase III subunit delta [K02340; EC 2.7.7.7]
R2C4_04750: DNA polymerase III subunit delta' [K02341; EC 2.7.7.7]
dnaQ (R2C4_18140): DNA polymerase III subunit epsilon [K02342; EC 2.7.7.7]
R2C4_10040: 3'-5' exonuclease [K02342; EC 2.7.7.7]
R2C4_07350: DNA polymerase III subunit chi [K02339; EC 2.7.7.7]
ligA (R2C4_07865): NAD-dependent DNA ligase LigA [K01972; EC 6.5.1.2]
